EMBL GEMs Friedmanniella luteola DSM 21741, a genome-scale metabolic model of Friedmanniella luteola DSM 21741: subsystems with one or two reactions
The model file names no subsystems; reactions are grouped by the subsystem or pathway that their identifiers have in BiGG, VMH, KEGG or MetaCyc, so a group may be only a fragment of its pathway.

Benzoate degradation
- CoA + 3-Oxoadipyl-CoA => Acetyl-CoA + Succinyl-CoA in the cytosol. 3-oxoadipyl-CoA thiolase (EC 2.3.1.174), encoded by WP_091417042.1.

Urea cycle and metabolism of amino groups
- 4-Aminobutanal + H2O + NADP+ => 4-Aminobutanoate + 2 H+ + NADPH in the cytosol. 4-Aminobutyraldehyde:NAD+ oxidoreductase (EC 1.2.1.3), encoded by WP_091413844.1.

Aminosugars metabolism
- N-Acetyl-D-glucosamine 6-phosphate <=> N-Acetyl-D-glucosamine 1-phosphate in the cytosol. Phosphoacetylglucosamine mutase (EC 5.4.2.3), encoded by WP_091414391.1.

Riboflavin metabolism
- FMN + H2O => Phosphate + Riboflavin in the cytosol. ACP1 FMN (EC 3.1.3.2), encoded by WP_091412999.1.

Nucleotides
- DAMP + DATP <=> 2 DADP in the cytosol. Adenylate kinase (d form), encoded by WP_091416364.1.
- ATP + H+ + Sulfate => Adenosine 5'-phosphosulfate + Diphosphate in the cytosol. Sulfate adenylyltransferase (EC 2.7.7.4), encoded by WP_091412089.1 and WP_091412091.1.

IMP Biosynthesis
- 5-amino-1-(5-phospho-D-ribosyl)imidazole + CO2 <=> 5-amino-1-(5-phospho-D-ribosyl)imidazole-4-carboxylate + H+ in the cytosol. Phosphoribosylaminoimidazole carboxylase (EC 4.1.1.21), encoded by (WP_091414131.1 and WP_091417673.1) or (WP_091414176.1 and WP_091417673.1).

Purine metabolism
- Allantoin [extracellular space] + H+ [extracellular space] <=> Allantoin [cytosol] + H+ [cytosol]. Allantoin transport in via proton symport, no gene assigned.
- ATP + IDP => ADP + ITP in the cytosol. Nucleoside diphosphate kinase  ATPIDP (EC 2.7.4.6), encoded by WP_091413948.1.

Ubiquinone Biosynthesis
- 2-Demethylmenaquinone 8 + S-Adenosyl-L-methionine + H+ => S-Adenosyl-L-homocysteine + Menaquinol 8 in the cytosol. S-adenosylmethione:2-demthylmenaquinone methyltransferase (menaquinone 8), encoded by WP_091417813.1.

Butanoate metabolism
- NAD+ + R R 2 3 Butanediol <=> H+ + NADH + R Acetoin in the cytosol. R R  butanediol dehydrogenase (EC 1.1.1.4), encoded by WP_091414688.1.
- CO2 + H2O <=> H+ + Bicarbonate in the cytosol. HCO3 equilibration reaction (EC 4.2.1.1), encoded by WP_091411934.1 (can also be spontaneous).

cyanophycin metabolism
- 2 H2O + Cyanophycin (multi-Larginyl-poli [L--aspartic acid]) polimer (n+2) => L-Arginine + L-Aspartate + Cyanophycin (multi-Larginyl-poli [L--aspartic acid]) polimer (n) in the cytosol. Cyanophycinase, encoded by WP_091411004.1.
- L-Arginine + L-Aspartate + 2 ATP + Cyanophycin (multi-Larginyl-poli [L--aspartic acid]) polimer (n) => 2 ADP + 2 H+ + 2 Phosphate + Cyanophycin (multi-Larginyl-poli [L--aspartic acid]) polimer (n+2) in the cytosol. Cyanophycin sinthetase, encoded by WP_091410996.1.

Other Amino Acid Metabolism
- D-Alanine + H2O + O2 => Hydrogen peroxide + Ammonium + Pyruvate in the cytosol. D amino acid oxidase (EC 1.4.3.3), encoded by WP_091417133.1.

Pyrimidine metabolism
- CTP + H+ + H2O => Ammonium + UTP in the cytosol. DCTP deaminase (EC 3.5.4.13), encoded by WP_091415380.1.

Secondary transporters
- 2-Dehydro-3-deoxy-D-gluconate [extracellular space] + H+ [extracellular space] <=> 2-Dehydro-3-deoxy-D-gluconate [cytosol] + H+ [cytosol]. 2-dehydro-3-deoxy-D-gluconate transport via proton symport, reversible, no gene assigned.
- H+ [extracellular space] + D-Sorbitol [extracellular space] => H+ [cytosol] + D-Sorbitol [cytosol]. D sorbitol transport in via proton symport, no gene assigned.

Folate biosynthesis
- Dihydroneopterin => Glycolaldehyde + 2 Amino 4 hydroxy 6 hydroxymethyl 7 8 dihydropteridine in the cytosol. Dihydroneopterin aldolase, encoded by WP_091409420.1.
- 4-Aminobenzoate + 2 Amino 4 hydroxy 6 hydroxymethyl 7 8 dihydropteridine => Dihydropteroate + H2O in the cytosol. Dihydropteroate synthase, encoded by WP_091417385.1.

UTP/CTP de novo Synthesis
- (S)-Dihydroorotate + Menaquinone 6 <=> Orotate + Menaquinol 6 in the cytosol. DHORD3 (EC 1.3.3.1), encoded by WP_091412895.1.

Respiratory chain
- NADP+ + Reduced ferredoxin <=> H+ + NADPH + Oxidized ferredoxin in the cytosol. FRDO (EC 1.18.1.2), encoded by WP_091417785.1 and WP_091417788.1.
- D-Lactate + Menaquinone 6 => Pyruvate + Menaquinol 6 in the cytosol. LDH D1, encoded by WP_091414019.1.

Putative Transporters
- D-Galactarate [extracellular space] + H+ [extracellular space] <=> D-Galactarate [cytosol] + H+ [cytosol]. D-galactarte transport via proton symport, reversible, no gene assigned.

Glycine, serine and threonine metabolism
- Glycine + H+ + Lipoylprotein => CO2 + S Aminomethyldihydrolipoylprotein in the cytosol. Glycine-cleavage complex (EC 1.4.4.2), encoded by WP_091412690.1.

One carbon pool by folate
- 5,6,7,8-Tetrahydrofolate + S Aminomethyldihydrolipoylprotein => 5,10-Methylenetetrahydrofolate + Ammonium + Dihydrolipolprotein in the cytosol. Glycine cleavage complex (EC 2.1.2.10), encoded by WP_091416703.1.

Glucan Metabolism
- 3 H2O + Beta-1,3/1,4-glucan (Barley, n=4, Glc beta1->3,4 Glc) => 4 D-Glucose in the cytosol. Glucan hydrolysis by beta-1,4- and beta-1,3 glucosidase, encoded by WP_091408853.1 or WP_091417913.1.
- 5 H2O + Beta-1,3/1,4-glucan (Barley, n=6, Glc beta1->3,4 Glc) => 6 D-Glucose in the cytosol. Glucan hydrolysis by beta-1,4- and beta-1,3 glucosidase, encoded by WP_091408853.1 or WP_091417913.1.

Glyoxylate Metabolism
- ATP + (R)-Glycerate => 3-Phospho-D-glycerate + ADP + H+ in the cytosol. Glycerate kinase (EC 2.7.1.31), encoded by WP_091410644.1 or WP_091415212.1.
- Glyoxylate + H+ + NADH => Glycolate + NAD+ in the cytosol. Glycolate dehydrogenase (NAD) (EC 1.1.1.79), encoded by WP_091411894.1.

Glutathione metabolism
- 2 Reduced glutathione + Hydrogen peroxide => Oxidized glutathione + 2 H2O in the cytosol. Glutathione peridoxase (EC 1.11.1.9), encoded by WP_091412046.1.
- Reduced glutathione + H2O => Cys-Gly + L-Glutamate in the cytosol. Glutathione hydralase (periplasmic) (EC 3.4.19, 3.4.19.13), encoded by WP_091417751.1.

Tyrosine metabolism
- 2-Hydroxyhepta-2-4-dienedioate <=> 2-Oxohept-3-ene-1,7-dioate in the cytosol. 2-hydroxyhepta-2,4-diene-1,7-dioate isomerase, encoded by WP_091411559.1 or WP_091414480.1.

Channel-type facilitator
- Potassium [cytosol] + H+ [extracellular space] => H+ [cytosol] + Potassium [extracellular space]. Potassium transport out via proton antiport, encoded by WP_091413941.1 or WP_091413944.1 or WP_091413945.1 or WP_091413946.1.
- Nitrite [cytosol] => Nitrite [extracellular space]. Nitrite transport, extracellular, encoded by WP_091417231.1.

Laminarine Metabolism
- H2O + Laminaribiose => 2 D-Glucose in the cytosol. Laminaribiase, encoded by WP_091408853.1 or WP_091417913.1.

Inositol phosphate metabolism
- D-Glucose 6-phosphate => 1D-myo-Inositol 1-phosphate in the cytosol. Myo Inositol 1 phosphate synthase (EC 5.5.1.4), no gene assigned.

1 2 Propanediol Catabolism
- CoA + NAD+ + Propanal <=> H+ + NADH + Propanoyl-CoA in the cytosol. Methylmalonate-semialdehyde dehydrogenase (propanol) (EC 1.2.1.87), encoded by WP_091414151.1.

Inositol Metabolism
- CoA + Malonate semialdehyde + NAD+ => Acetyl-CoA + CO2 + NADH in the cytosol. Methylmalonate-semialdehyde dehydrogenase (malonic semialdehyde) (EC 1.2.1.27), encoded by WP_091414151.1.

Mannitol Metabolism
- NAD+ + D-Mannitol => D-Fructose + H+ + NADH in the cytosol. Mannitol dehydrogenase (fructose) (EC 1.1.1.67), encoded by WP_091415047.1.
- NAD+ + D-Mannitol <=> H+ + D-Mannose + NADH in the cytosol. Mannitol dehydrogenase (EC 1.1.1.255), encoded by WP_091415047.1.

Sugar Metabolism
- Maltoheptaose => Maltooligosyltrehalose in the cytosol. MOTS, encoded by WP_091417753.1.
- H2O + Maltooligosyltrehalose => Maltopentaose + Trehalose in the cytosol. MOTH, encoded by WP_091414516.1.

Membrane bioenergetics
- H+ + NADH + Menaquinone 7 => NAD+ + Menaquinol 7 in the cytosol. NADH dehydrogenase  Menaquinone 7  no proton, encoded by WP_091415181.1.
- 2 H+ [cytosol] + Nitrate [cytosol] + Menaquinol 7 [cytosol] => H2O [cytosol] + Nitrite [cytosol] + 2 H+ [extracellular space] + Menaquinone 7 [cytosol]. Nitrate reductase, no gene assigned.

NAD Metabolism
- ATP + Deamino-NAD+ + L-Glutamine + H2O => AMP + L-Glutamate + H+ + NAD+ + Diphosphate in the cytosol. Nicotinate-mononucleotide adenylyltransferase (EC 6.3.5.1), encoded by WP_091410571.1.
- H2O + NMN => Phosphate + N Ribosylnicotinamide C11H15N2O5 in the cytosol. Nicotinamide ribonucleotide phosphohydrolase (EC 3.1.3.5), no gene assigned.

Nicotinate and nicotinamide metabolism
- H+ + Nicotinate + 5-Phospho-alpha-D-ribose 1-diphosphate => Nicotinate D-ribonucleotide + Diphosphate in the cytosol. NAPRTase (EC 2.4.2.11), encoded by WP_091414064.1.

Other
- H+ + Ammonia <=> Ammonium in the cytosol. Ammomnium proton dissociation, spontaneous (no gene).

Biomass and maintenance functions
- ATP + H2O => ADP + H+ + Phosphate in the cytosol. Nucleoside-triphosphatase (ATP) (EC 3.6.4.9), encoded by WP_091412859.1 or WP_091413130.1 or WP_091415343.1.
- ATP + H2O => ADP + H+ + Phosphate in the cytosol. ATP maintenance requirement (EC 3.6.1.15, 3.6.1.3, 3.6.1.5), spontaneous (no gene).

Photorespiration/Glyoxylate Degredation
- H+ + Oxalate => CO2 + Formate in the cytosol. Oxalate decarboxylase (EC 4.1.1.2), no gene assigned.

Gluconeogenesis
- H+ + Pyruvate + Lipoamide => CO2 + S-Acetyldihydrolipoamide in the cytosol. Pyruvate dehydrogenase (lipoamide) (EC 1.2.4.1), encoded by WP_091412752.1 or (WP_091415633.1 and WP_091418010.1).
- CoA + S-Acetyldihydrolipoamide <=> Acetyl-CoA + Dihydrolipoamide in the cytosol. Pyruvate dehydrogenase (dihydrolipoamide) reversible (EC 2.3.1.12), no gene assigned.

Respiration
- ATP + Diphosphate => ADP + Inorganic triphosphate in the cytosol. Polyphosphate kinase, encoded by WP_091409560.1 or WP_091412085.1.
- ATP + Phosphate => ADP + Diphosphate in the cytosol. Polyphosphate kinase, encoded by WP_091412085.1.

CoA Biosynthesis
- D-4'-Phosphopantothenate + ATP + L-Cysteine => N-((R)-4-Phosphopantothenoyl)-L-cysteine + AMP + H+ + Diphosphate in the cytosol. 4'-Phosphopantothenate:L-cysteine ligase (EC 6.3.2.5), encoded by WP_091412885.1.

Vitamin B6 metabolism
- O2 + Pyridoxine => Hydrogen peroxide + Pyridoxal in the cytosol. Pyridoxine oxidase (EC 1.4.3.5), encoded by WP_091410051.1.

Pyridoxine Metabolism
- 2 Hydrogen peroxide + Pyridoxamine => 2 H2O + Ammonium + 0.5 O2 + Pyridoxal in the cytosol. Pyridoxal oxidase (EC 1.4.3.5), encoded by WP_091410051.1.

Raffinose Metabolism
- H2O + Raffinose => D-Fructose + Melibiose in the cytosol. Raffinose hydrolyzing enzyme (EC 3.2.1.26), encoded by WP_091414269.1.

Alternate Carbon source
- H2O + Raffinose => D-Fructose + Melibiose in the periplasm. Raffinose hydrolase (EC 3.2.1.26), encoded by WP_091414269.1.

Cofactor Metabolism
- Isochorismate + Succinic semialdehyde => 2-Succinyl-6-hydroxy-2,4-cyclohexadiene-1-carboxylate + Pyruvate in the cytosol. SHCHCS, encoded by WP_091414601.1.
- Fe2+ + Sirohydrochlorin 2 => 2 H+ + Siroheme in the cytosol. SHCHF2, encoded by WP_091415701.1.

Oxidoreduction of electron transfer metabolites
- H+ + NADPH + Succinyl-CoA <=> CoA + NADP+ + Succinic semialdehyde in the cytosol. Succinyl-coA reductase (NADPH) (EC 1.2.1.76), encoded by WP_091415296.1.

Lipopolysaccharide biosynthesis
- DTDP-L-rhamnose + NADP+ <=> DTDP-4-dehydro-6-deoxy-L-mannose + H+ + NADPH in the cytosol. DTDP-4-dehydrorhamnose reductase (EC 1.1.1.133), encoded by WP_091411979.1.

Cofactor and Prosthetic Group Metabolism
- Hydrogen peroxide + Reduced thioredoxin => 2 H2O + Oxidized thioredoxin in the cytosol. Hydrogen peroxide reductase (thioredoxin) (EC 1.11.1.16), encoded by (WP_091409038.1 and WP_091414050.1) or (WP_091409505.1 and WP_091414050.1) or (WP_091410079.1 and WP_091414050.1) or (WP_091414050.1 and WP_091416188.1).

Tryptophan metabolism
- 2-Oxoglutarate + L-Tryptophan <=> L-Glutamate + Indolepyruvate in the cytosol. Tryptophan transaminase (EC 2.6.1.27), encoded by WP_091414800.1 or WP_091416170.1.

UREA CYCLE
- 2 H+ + H2O + Urea => CO2 + 2 Ammonium in the cytosol. Urease (EC 3.5.1.5), encoded by WP_091410673.1 and WP_091410675.1 and WP_091410677.1.